Organism: Punica granatum
Source: MapMan bin assignment (PLAZA 5.0)

Genes assigned to this bin (4):
PGR102G0712, PGR102G1196, PGR102G1866, PGR142G1969

MapMan bin: Protein modification > phosphorylation > CK protein kinase superfamily > protein kinase (MLK)
Identifier: 18.4.4.2
Parent bin: Protein modification > phosphorylation > CK protein kinase superfamily
